Peptidyl-diphthamide biosynthesis in Halanaeroarchaeum sulfurireducens

Class: Protein modification. Proteins placed by automatic annotation (unreviewed entries).

Member: diphthine synthase (EC 2.1.1.98). Genes: dphB (HLASF_1105, A0A0F7PE29)
  2-[(3S)-amino-3-carboxypropyl]-L-histidyl-[translation elongation factor 2] + 3 S-adenosyl-L-methionine = diphthine-[translation elongation factor 2] + 3 S-adenosyl-L-homocysteine + 3 H(+) [RHEA:36415]
Member: 2-(3-amino-3-carboxypropyl)histidine synthase (EC 2.5.1.108). Genes: HLASF_1327 (A0A0F7PER1)
  L-histidyl-[translation elongation factor 2] + S-adenosyl-L-methionine = 2-[(3S)-amino-3-carboxypropyl]-L-histidyl-[translation elongation factor 2] + S-methyl-5'-thioadenosine + H(+) [RHEA:36783]
